# Eubacterium limosum TLL-48-HuF7

Carbohydrate-active enzymes of this genome, by CAZy family (locus or protein name [GenBank protein]).
Taxonomy ID: 1736
Lineage: cellular organisms; Bacteria; Bacillati; Bacillota; Clostridia; Eubacteriales; Eubacteriaceae; Eubacterium
Glycoside Hydrolases (GH) in 19 proteins; GlycosylTransferases (GT) in 45 proteins; Carbohydrate Esterases (CE) in 3 proteins; Carbohydrate-Binding Modules (CBM) in 9 proteins

GH3 (2): NHG21_16510 [XNK51635.1]; NHG21_03140 [XNK53162.1]
GH4 (1): NHG21_05130 [XNK53532.1]
GH13 (3): NHG21_20000 [XNK52290.1]; NHG21_08000 [XNK54083.1]; NHG21_13840 [XNK51131.1]
GH23 (2): NHG21_01025 [XNK52757.1]; NHG21_03720 [XNK54584.1]
GH25 (3): NHG21_12270 [XNK50828.1]; NHG21_20025 [XNK52295.1]; NHG21_02585 [XNK53054.1]
GH25+CBM50+CBM50 (2): NHG21_14595 [XNK51274.1]; NHG21_16840 [XNK51684.1]
GH77 (1): NHG21_15815 (MalQ) [XNK51501.1]
GHnc (1): NHG21_04075 [XNK53334.1]
GT2 (16): NHG21_19910 [XNK52273.1]; NHG21_12750 [XNK50920.1]; NHG21_11465 [XNK50673.1]; NHG21_13440 [XNK51053.1]; NHG21_09460 [XNK54366.1]; NHG21_10695 [XNK50524.1]; NHG21_04105 [XNK53340.1]; NHG21_09445 [XNK54363.1]; NHG21_08785 [XNK54236.1]; NHG21_04065 [XNK53332.1]; NHG21_04080 [XNK53335.1]; NHG21_05870 [XNK53676.1]; NHG21_04095 [XNK53338.1]; NHG21_04165 [XNK53352.1]; NHG21_08190 [XNK54120.1]; NHG21_04085 [XNK53336.1]
GT2+GT2 (1): NHG21_04070 [XNK53333.1]
GT4 (14): NHG21_11485 [XNK50677.1]; NHG21_08770 (fragment) [XNK54233.1]; NHG21_09450 [XNK54364.1]; NHG21_05835 [XNK53669.1]; NHG21_12025 [XNK50782.1]; NHG21_05855 [XNK53673.1]; NHG21_05850 [XNK53672.1]; NHG21_04205 [XNK53360.1]; NHG21_11495 [XNK50679.1]; NHG21_11455 [XNK50671.1]; NHG21_11470 [XNK50674.1]; NHG21_08210 [XNK54124.1]; NHG21_13620 [XNK51088.1]; NHG21_13640 [XNK51092.1]
GT5 (1): NHG21_03975 (GlgA) [XNK53314.1]
GT28 (3): NHG21_11080 [XNK50598.1]; NHG21_16195 [XNK51573.1]; NHG21_08965 (MurG) [XNK54270.1]
GT35 (2): NHG21_05085 [XNK53523.1]; NHG21_03990 [XNK53317.1]
GT39 (1): NHG21_09855 [XNK54444.1]
GT51 (2): NHG21_08330 [XNK54148.1]; NHG21_15405 [XNK51421.1]
GT119 (2): NHG21_08960 (FtsW) [XNK54269.1]; NHG21_12600 [XNK50890.1]
GT122 (2): NHG21_08215 [XNK54125.1]; NHG21_09455 [XNK54365.1]
GTnc (1): NHG21_09465 [XNK54367.1]
CE4 (2): NHG21_00700 [XNK52698.1]; NHG21_18545 [XNK52011.1]
CE9 (1): NHG21_21090 (NagA) [XNK52494.1]
CBM13 (2): NHG21_03880 [XNK53298.1]; NHG21_09260 [XNK54327.1]
CBM34+GH13 (1): NHG21_03970 (fragment) [XNK53313.1]
CBM48+GH13 (2): NHG21_06290 [XNK53756.1]; NHG21_18695 (GlgB) [XNK52039.1]
CBM54 (1): NHG21_01905 [XNK52929.1]
CBMnc+GH13 (1): NHG21_03995 (GlgB) [XNK53318.1]